# Coenzyme metabolism > molybdenum cofactor biosynthesis > molybdopterin biosynthesis > molybdopterin synthase complex

Organism: Brassica napus
Source: MapMan bin assignment (PLAZA 5.0)

Coenzyme metabolism > molybdenum cofactor biosynthesis > molybdopterin biosynthesis > molybdopterin synthase complex > catalytic component CNX6 (5):
A04p33060 A05p03970 C04p70760 C04p04720 C03p67630

Coenzyme metabolism > molybdenum cofactor biosynthesis > molybdopterin biosynthesis > molybdopterin synthase complex > sulfur carrier component CNX7 (2):
A09p28840, C09p36640

Identifier: 7.1.2.2
Parent bin: Coenzyme metabolism > molybdenum cofactor biosynthesis > molybdopterin biosynthesis
Child terms with annotated genes: Coenzyme metabolism > molybdenum cofactor biosynthesis > molybdopterin biosynthesis > molybdopterin synthase complex > catalytic component CNX6 (5); Coenzyme metabolism > molybdenum cofactor biosynthesis > molybdopterin biosynthesis > molybdopterin synthase complex > sulfur carrier component CNX7 (2)
